Isopentenyl diphosphate biosynthesis via DXP pathway in Polymorphum gilvum SL003B-26A1

Class: Isoprenoid biosynthesis. Proteins placed by automatic annotation (unreviewed entries).

Sub-pathway: isopentenyl diphosphate from 1-deoxy-D-xylulose 5-phosphate
Step 1 of 6: 1-deoxy-D-xylulose-5-phosphate reductoisomerase (EC 1.1.1.267). Genes: dxr (SL003B_2099, F2IY21)
  2-C-methyl-D-erythritol 4-phosphate + NADP(+) = 1-deoxy-D-xylulose 5-phosphate + NADPH + H(+) [RHEA:13717]
Step 3 of 6: 4-(cytidine 5'-diphospho)-2-C-methyl-D-erythritol kinase (EC 2.7.1.148). Genes: ispE (SL003B_1610, F2J4Z6)
  4-CDP-2-C-methyl-D-erythritol + ATP = 4-CDP-2-C-methyl-D-erythritol 2-phosphate + ADP + H(+) [RHEA:18437]
Step 4 of 6: 2-C-methyl-D-erythritol 2,4-cyclodiphosphate synthase (EC 4.6.1.12); 2-C-methyl-D-erythritol 4-phosphate cytidylyltransferase (EC 2.7.7.60). Genes: ispDF (SL003B_2310, F2J0P9)
  4-CDP-2-C-methyl-D-erythritol 2-phosphate = 2-C-methyl-D-erythritol 2,4-cyclic diphosphate + CMP [RHEA:23864]
  2-C-methyl-D-erythritol 4-phosphate + CTP + H(+) = 4-CDP-2-C-methyl-D-erythritol + diphosphate [RHEA:13429]
Step 5 of 6: (E)-4-hydroxy-3-methylbut-2-enyl-diphosphate synthase (flavodoxin) (EC 1.17.7.3). Genes: ispG (SL003B_0332, F2J208)
  (2E)-4-hydroxy-3-methylbut-2-enyl diphosphate + oxidized [flavodoxin] + H2O + 2 H(+) = 2-C-methyl-D-erythritol 2,4-cyclic diphosphate + reduced [flavodoxin] [RHEA:43604]
Step 6 of 6: 4-hydroxy-3-methylbut-2-enyl diphosphate reductase (EC 1.17.7.4). Genes: ispH (SL003B_3381, F2IZ80)
  dimethylallyl diphosphate + 2 oxidized [2Fe-2S]-[ferredoxin] + H2O = (2E)-4-hydroxy-3-methylbut-2-enyl diphosphate + 2 reduced [2Fe-2S]-[ferredoxin] + 2 H(+) [RHEA:24825]
  isopentenyl diphosphate + 2 oxidized [2Fe-2S]-[ferredoxin] + H2O = (2E)-4-hydroxy-3-methylbut-2-enyl diphosphate + 2 reduced [2Fe-2S]-[ferredoxin] + 2 H(+) [RHEA:24488]
